One subsystem of EMBL GEMs Yangia pacifica DSM 26894, a genome-scale metabolic model of Yangia pacifica DSM 26894: 8 reactions and 9 genes.
The model file names no subsystems; reactions are grouped by the subsystem or pathway that their identifiers have in BiGG, VMH, KEGG or MetaCyc, so a group may be only a fragment of its pathway.

1. 4 hydroxyphenylacetate 3 monooxygenase FADH2, EC 1.14.14.9
   FADH2 + O2 + 4-Hydroxyphenylacetate → FAD + H2O + 3-4-Dihydroxyphenylacetate  (cytosol)
   Genes: WP_092429151.1

2. 3 4 dihydroxyphenylacetate 2 3 dioxygenase, EC 1.13.11.15
   O2 + 3-4-Dihydroxyphenylacetate → H+ + 2-Hydroxy-5-carboxymethylmuconate-Semialdehyde  (cytosol)

3. 4 carboxy 2 hydroxymuconate 6 semialdehyde dehydrogenase, EC 1.2.1.60
   H2O + NAD+ + 2-Hydroxy-5-carboxymethylmuconate-Semialdehyde → 2 H+ + NADH + 5-Carboxymethyl-2-hydroxymuconate  (cytosol)
   Genes: WP_092428191.1

4. 5 carboxymethyl 2 hydroxymuconate delta isomerase, EC 5.3.3.10
   5-Carboxymethyl-2-hydroxymuconate → 5-Carboxy-2-oxohept-3-enedioate  (cytosol)

5. 5 carboxy 2 oxohept 3 enedioate decarboxylation
   H+ + 5-Carboxy-2-oxohept-3-enedioate → CO2 + 2-Hydroxyhepta-2-4-dienedioate  (cytosol)
   Genes: WP_092419842.1 or WP_092426963.1 or WP_092427061.1 or WP_092429616.1

6. 2hh24dd hydratase
   H2O + 2-Hydroxyhepta-2-4-dienedioate → 4-Hydroxy-2-ketopimelate  (cytosol)

7. 4h2kpi Lyase, EC 4.1.2.52
   4-Hydroxy-2-ketopimelate → Pyruvate + Succinic semialdehyde  (cytosol)
   Genes: WP_092420854.1

8. 4 hydroxyphenylacetate 3 monooxygenase nadh, EC 1.14.14.9
   H+ + NADH + O2 + 4-Hydroxyphenylacetate → H2O + NAD+ + 3-4-Dihydroxyphenylacetate  (cytosol)
   Genes: WP_092426646.1 or WP_092426939.1 or WP_092429151.1

Genes: WP_092420854.1, WP_092429151.1, WP_092428191.1, WP_092426646.1, WP_092426939.1, WP_092419842.1, WP_092426963.1, WP_092427061.1, WP_092429616.1

Subsystem: 4 hydroxyphenylacetate catabolism